7,8-dihydroneopterin triphosphate biosynthesis in Actinokineospora auranticolor

Class: Cofactor biosynthesis. Proteins placed by automatic annotation (unreviewed entries).

Sub-pathway: 7,8-dihydroneopterin triphosphate from GTP
Step 1 of 1: GTP cyclohydrolase I (EC 3.5.4.16). Genes: folE (CLV40_12964, A0A2S6GDY4), folE (CLV40_12784, A0A2S6GE98)
  GTP + H2O = 7,8-dihydroneopterin 3'-triphosphate + formate + H(+) [RHEA:17473]
